Carbohydrate-active enzymes of one genome, by CAZy family (locus or protein name [GenBank protein]).
Glycoside Hydrolases (GH) in 79 proteins; GlycosylTransferases (GT) in 46 proteins; Polysaccharide Lyases (PL) in 4 proteins; Carbohydrate Esterases (CE) in 4 proteins; Carbohydrate-Binding Modules (CBM) in 15 proteins

GH1 (5): HW566_12015 [QLD12429.1]; HW566_14060 [QLD12798.1]; HW566_08200 [QLD13270.1]; HW566_06930 [QLD11530.1]; HW566_08920 [QLD11876.1]
GH2 (2): HW566_06355 [QLD11427.1]; HW566_06540 [QLD11461.1]
GH3 (5): HW566_04340 [QLD11080.1]; HW566_14120 (fragment) [QLD13368.1]; HW566_07400 (fragment) [QLD13257.1]; HW566_06385 [QLD11432.1]; HW566_07950 [QLD11709.1]
GH5 (1): HW566_06670 [QLD11481.1]
GH5+CBM2 (1): HW566_05595 [QLD11294.1]
GH6 (2): HW566_10845 [QLD13316.1]; HW566_08960 [QLD11884.1]
GH8 (1): HW566_08520 [QLD11808.1]
GH9 (1): HW566_14145 [QLD12813.1]
GH10 (1): HW566_02995 [QLD10834.1]
GH13 (9): HW566_08355 [QLD11779.1]; HW566_02975 [QLD10831.1]; HW566_09575 [QLD11990.1]; HW566_10170 (TreS) [QLD12097.1]; HW566_09750 [QLD12022.1]; HW566_01150 [QLD10506.1]; HW566_11280 [QLD12304.1]; HW566_10350 (TreY) [QLD12131.1]; HW566_00385 [QLD10380.1]
GH15 (3): HW566_08880 [QLD11870.1]; HW566_05060 [QLD11200.1]; HW566_07240 [QLD11583.1]
GH20 (1): HW566_12350 [QLD13341.1]
GH31 (2): HW566_05535 (YicI) [QLD11282.1]; HW566_08875 [QLD11869.1]
GH31+CBM20 (1): HW566_08910 [QLD13287.1]
GH31+CBM35 (1): HW566_08905 [QLD11874.1]
GH32 (2): HW566_07415 [QLD13258.1]; HW566_07440 [QLD11617.1]
GH35 (2): HW566_06250 [QLD11409.1]; HW566_06240 [QLD11407.1]
GH36 (1): HW566_02660 [QLD10777.1]
GH38 (2): HW566_06170 [QLD11397.1]; HW566_14115 [QLD12809.1]
GH42 (4): HW566_02170 [QLD10688.1]; HW566_11960 [QLD12420.1]; HW566_05560 [QLD11287.1]; HW566_12165 [QLD12456.1]
GH43 (2): HW566_11680 [QLD13327.1]; HW566_02655 [QLD10776.1]
GH43+CBM91 (2): HW566_06395 [QLD11434.1]; HW566_02645 [QLD13175.1]
GH51 (2): HW566_06770 [QLD11499.1]; HW566_11725 [QLD12383.1]
GH59 (1): HW566_04720 [QLD11141.1]
GH65 (1): HW566_04405 [QLD11090.1]
GH71 (1): HW566_11320 [QLD12311.1]
GH77 (1): HW566_09280 (MalQ) [QLD11940.1]
GH78 (2): HW566_06400 [QLD11435.1]; HW566_13810 [QLD12753.1]
GH88 (1): HW566_11800 [QLD12396.1]
GH95 (1): HW566_05540 [QLD11283.1]
GH114 (1): HW566_15770 [QLD13102.1]
GH127 (1): HW566_06515 [QLD11458.1]
GH144 (1): HW566_09720 [QLD12017.1]
GH146 (1): HW566_09935 [QLD13305.1]
GH154 (2): HW566_09995 [QLD12065.1]; HW566_11775 [QLD12391.1]
GH159 (1): HW566_11695 [QLD12377.1]
GH170 (1): HW566_10020 [QLD12069.1]
GH175 (1): HW566_06450 [QLD11445.1]
GH176 (1): HW566_10405 [QLD12142.1]
GHnc (2): HW566_05740 [QLD11320.1]; HW566_00350 [QLD13133.1]
GT1 (4): HW566_00810 (fragment) [QLD10453.1]; HW566_00800 (fragment) [QLD10451.1]; HW566_06885 [QLD11522.1]; HW566_02735 [QLD10792.1]
GT2 (16): HW566_12700 [QLD12551.1]; HW566_12785 [QLD12567.1]; HW566_07755 [QLD11672.1]; HW566_01670 [QLD10603.1]; HW566_12730 [QLD12557.1]; HW566_04580 [QLD11121.1]; HW566_08525 [QLD11809.1]; HW566_15480 [QLD13056.1]; HW566_15765 [QLD13101.1]; HW566_11110 [QLD12274.1]; HW566_08505 [QLD13277.1]; HW566_10835 [QLD12223.1]; HW566_12740 [QLD13348.1]; HW566_12750 [QLD12560.1]; HW566_11970 [QLD12421.1]; HW566_12745 [QLD12559.1]
GT4 (15): HW566_07310 [QLD11596.1]; HW566_02550 [QLD10757.1]; HW566_07305 [QLD13255.1]; HW566_11380 [QLD12323.1]; HW566_11985 [QLD12423.1]; HW566_14830 (GlgA) [QLD12943.1]; HW566_06880 [QLD11521.1]; HW566_11075 [QLD12267.1]; HW566_04270 [QLD13197.1]; HW566_12000 [QLD12426.1]; HW566_11345 [QLD12316.1]; HW566_02730 [QLD10791.1]; HW566_11065 [QLD12265.1]; HW566_06875 [QLD11520.1]; HW566_11070 [QLD12266.1]
GT20 (1): HW566_15850 [QLD13114.1]
GT28 (1): HW566_14410 [QLD12862.1]
GT35 (1): HW566_03515 [QLD13185.1]
GT39 (1): HW566_02200 [QLD10693.1]
GT51 (1): HW566_04005 [QLD11023.1]
GT94 (1): HW566_11055 (fragment) [QLD12263.1]
GT119 (2): HW566_14405 (FtsW) [QLD12861.1]; HW566_09100 [QLD11909.1]
GTnc (3): HW566_10955 [QLD13318.1]; HW566_12685 [QLD12548.1]; HW566_12820 [QLD12574.1]
PL8+CBM84 (1): HW566_14110 [QLD12808.1]
PL33 (1): HW566_11770 [QLD12390.1]
PL35+CBMnc+CBM96+CBMnc+CBM96+CBMnc (1): HW566_11060 [QLD12264.1]
CE7 (1): HW566_05810 [QLD11331.1]
CE9 (2): HW566_12345 (NagA) [QLD12488.1]; HW566_09420 (NagA) (fragment) [QLD13295.1]
CE12+PL11 (1): HW566_06245 [QLD11408.1]
CBM5+CBM5 (1): HW566_02690 [QLD10783.1]
CBM48+GH13 (4): HW566_10395 (TreZ) [QLD12140.1]; HW566_10345 (GlgX) [QLD12130.1]; HW566_00390 (GlgX) [QLD10381.1]; HW566_00380 (GlgB) [QLD10379.1]
CBM50+CBM50+CBM50+GH184 (1): HW566_14350 [QLD13372.1]
CBM67+GH78 (1): HW566_06475 [QLD11450.1]

The entry described above is Microbacterium oleivorans I46.